Receptor: HT1
Organism: Solanum lycopersicum

Ligands in cell-cell communication lists:
- K4C6Y9: listed by PlantPhoneDB; from orthologs
- Solyc12g044880.2: listed by PlantPhoneDB; from orthologs
- teg1A: listed by PlantPhoneDB; from orthologs